Pathway: Vitamin B6 metabolism - Rosistilla oblonga
KEGG pathway rol00750
Organism: Rosistilla oblonga (Prokaryotes > Bacteria > Planctomycetota > Rosistilla)
Derived from the reference map by orthology, which does not show that the pathway is active here.
Class: Metabolism > Metabolism of cofactors and vitamins

## Pyridoxal phosphate biosynthesis, erythrose-4P => pyridoxal-P (module M00124, partly present)
(1) D-Erythrose 4-phosphate <=> 4-Phospho-D-erythronate. Reaction R01825. No gene is listed for this step.
(2) 4-Phospho-D-erythronate <=> 2-Oxo-3-hydroxy-4-phosphobutanoate. Reaction R04210. No gene is listed for this step.
(3) 2-Oxo-3-hydroxy-4-phosphobutanoate <=> O-Phospho-4-hydroxy-L-threonine. O-Phospho-4-hydroxy-L-threonine + 2-Oxoglutarate <=> 2-Oxo-3-hydroxy-4-phosphobutanoate + L-Glutamate (R05085, EC 2.6.1.52). Catalysed by phosphoserine aminotransferase: serC (CA51_09400).
(4) O-Phospho-4-hydroxy-L-threonine => 2-Amino-3-oxo-4-phosphonooxybutyrate. O-Phospho-4-hydroxy-L-threonine + NAD+ <=> 2-Amino-3-oxo-4-phosphonooxybutyrate + NADH + H+ (R05681, EC 1.1.1.262). Catalysed by 4-hydroxythreonine-4-phosphate dehydrogenase: pdxA (CA51_48200).
(5) 2-Amino-3-oxo-4-phosphonooxybutyrate => 3-Amino-2-oxopropyl phosphate. 2-Amino-3-oxo-4-phosphonooxybutyrate <=> 3-Amino-2-oxopropyl phosphate + CO2 (R07406, EC 1.1.1.262). Catalysed by 4-hydroxythreonine-4-phosphate dehydrogenase: pdxA.
(6) 3-Amino-2-oxopropyl phosphate => Pyridoxine phosphate. 3-Amino-2-oxopropyl phosphate + 1-Deoxy-D-xylulose 5-phosphate <=> Pyridoxine phosphate + Orthophosphate + 2 H2O (R05838, EC 2.6.99.2). Catalysed by pyridoxine 5-phosphate synthase: pdxJ (CA51_15940).
(7) Pyridoxine phosphate => Pyridoxal phosphate. Pyridoxine phosphate + Oxygen <=> Hydrogen peroxide + Pyridoxal phosphate (R00278, EC 1.4.3.5). Catalysed by pyridoxamine 5'-phosphate oxidase: pdxH (CA51_12730).

## Further reactions
  O-Phospho-4-hydroxy-L-threonine => 4-Hydroxy-L-threonine. O-Phospho-4-hydroxy-L-threonine + H2O <=> 4-Hydroxy-L-threonine + Orthophosphate (R05086, EC 4.2.3.1). Catalysed by threonine synthase: thrC_1 (CA51_05030), thrC_2 (CA51_27440).
  Pyridoxine <=> Pyridoxal. Pyridoxine + Oxygen <=> Pyridoxal + Hydrogen peroxide (R01711, EC 1.4.3.5). Catalysed by pyridoxamine 5'-phosphate oxidase: pdxH.
  Pyridoxamine phosphate => Pyridoxal phosphate. Pyridoxamine phosphate + H2O + Oxygen <=> Pyridoxal phosphate + Ammonia + Hydrogen peroxide (R00277, EC 1.4.3.5). Catalysed by pyridoxamine 5'-phosphate oxidase: pdxH.
  Pyridoxamine <=> Pyridoxal. Pyridoxamine + H2O + Oxygen <=> Pyridoxal + Ammonia + Hydrogen peroxide (R01710, EC 1.4.3.5). Catalysed by pyridoxamine 5'-phosphate oxidase: pdxH.
